Pectin degradation in Trema orientale

Class: Glycan metabolism. Proteins placed by automatic annotation (unreviewed entries).

Sub-pathway: 2-dehydro-3-deoxy-D-gluconate from pectin
Step 1 of 5: pectinesterase (EC 3.1.1.11). Genes: TorRG33x02_348410 (A0A2P5AJZ0), TorRG33x02_348430 (A0A2P5AK27), TorRG33x02_346850 (A0A2P5AMA5), TorRG33x02_343370 (A0A2P5ARM7), TorRG33x02_343340 (A0A2P5ARN3), TorRG33x02_339010 (A0A2P5AWT8), TorRG33x02_336650 (A0A2P5AZQ2), TorRG33x02_335350 (A0A2P5B1I8), TorRG33x02_335360 (A0A2P5B1L2), TorRG33x02_308040 (A0A2P5BUS9), TorRG33x02_308020 (A0A2P5BUT0), TorRG33x02_308050 (A0A2P5BUT7), TorRG33x02_293450 (A0A2P5C974), TorRG33x02_293470 (A0A2P5C993), TorRG33x02_280780 (A0A2P5CLJ4), TorRG33x02_268170 (A0A2P5CZ28), TorRG33x02_268140 (A0A2P5CZ39), TorRG33x02_268160 (A0A2P5CZ41), TorRG33x02_268190 (A0A2P5CZ42), TorRG33x02_263240 (A0A2P5D3X8), TorRG33x02_238730 (A0A2P5DYB8), TorRG33x02_238710 (A0A2P5DYC6), TorRG33x02_236200 (A0A2P5E1D3), TorRG33x02_219930 (A0A2P5E9H9), TorRG33x02_219940 (A0A2P5E9J4), TorRG33x02_207970 (A0A2P5ECW5), TorRG33x02_205840 (A0A2P5EDL0), TorRG33x02_205850 (A0A2P5EDM2), TorRG33x02_182180 (A0A2P5EKF0), TorRG33x02_168520 (A0A2P5EP86), TorRG33x02_154790 (A0A2P5ETB0), TorRG33x02_148200 (A0A2P5EV93), TorRG33x02_117940 (A0A2P5F3U2), TorRG33x02_118000 (A0A2P5F3W3), TorRG33x02_116000 (A0A2P5F3Y6), TorRG33x02_115980 (A0A2P5F3Z1), TorRG33x02_113030 (A0A2P5F5H0), TorRG33x02_109820 (A0A2P5F5K9), TorRG33x02_109830 (A0A2P5F5L2), TorRG33x02_110820 (A0A2P5F5V4), TorRG33x02_111390 (A0A2P5F611), TorRG33x02_107100 (A0A2P5F6K8), TorRG33x02_100890 (A0A2P5F8C7), TorRG33x02_079400 (A0A2P5FEX7), TorRG33x02_072000 (A0A2P5FGA8), TorRG33x02_070920 (A0A2P5FH06), TorRG33x02_046790 (A0A2P5FNY6), TorRG33x02_036300 (A0A2P5FRX7), TorRG33x02_025990 (A0A2P5FVK6), TorRG33x02_004990 (A0A2P5G2D2)
  [(1->4)-alpha-D-galacturonosyl methyl ester](n) + n H2O = [(1->4)-alpha-D-galacturonosyl](n) + n methanol + n H(+) [RHEA:22380]

Not placed at a step:
Other members. Genes: TorRG33x02_293510 (A0A2P5C989), TorPLL2 (TorRG33x02_271140, A0A2P5CWC8), TorPLL1 (TorRG33x02_269140, A0A2P5CYI4), TorRG33x02_236240 (A0A2P5E1D7), TorRG33x02_226030 (A0A2P5E7R0), TorPLL10 (TorRG33x02_189160, A0A2P5EI78), TorPLL8 (TorRG33x02_126870, A0A2P5F0T6), TorRG33x02_116010 (A0A2P5F3Y2), TorPLL3 (TorRG33x02_106590, A0A2P5F7C7), TorPLL9 (TorRG33x02_087510, A0A2P5FBQ5), TorPLL5 (TorRG33x02_084160, A0A2P5FDL6), TorRG33x02_079410 (A0A2P5FEZ1), TorPLL6 (TorRG33x02_055490, A0A2P5FLI4), TorPLL4 (TorRG33x02_041430, A0A2P5FQE3), TorPLL7 (TorRG33x02_025580, A0A2P5FVF8), TorRG33x02_014260 (A0A2P5FXB6), TorRG33x02_005000 (A0A2P5G2D9)
